Phytoene biosynthesis in Amycolatopsis vastitatis

Class: Carotenoid biosynthesis. Proteins placed by automatic annotation (unreviewed entries).

Other members. Genes: CF165_37995 (A0A229SSS4), CF165_30380 (A0A229SXX8)
